Organism: Zea mays
Source: MapMan bin assignment (PLAZA 5.0)

Genes assigned to this bin (42):
LOC100284944, LOC100285214, LOC100274141, LOC100272504, LOC100282670, LOC100284398, LOC100283620, LOC100274569, LOC100286028, LOC103650054, Zm00001eb288530, Zm00001eb028260, LOC107522023, LOC100304074, LOC100216870, LOC103634643, LOC100273821, Zm00001eb053930, LOC100191581, LOC100194253, Zm00001eb411480, LOC100280783, LOC100273242, LOC100192924, LOC100283579,
LOC100284259, LOC103642136, LOC100193994, LOC100193444, Zm00001eb156910, LOC100283352, LOC100381959, LOC100285207, LOC100274580, LOC100279375, Zm00001eb109180, LOC100281448, LOC100280600, LOC103652898, Zm00001eb284950, LOC100284262, Zm00001eb395730

MapMan bin: Phytohormone action > auxin > perception and signal transduction > transcriptional repressor (IAA/AUX)
Identifier: 11.2.2.2
Parent bin: Phytohormone action > auxin > perception and signal transduction
